DTDP-L-rhamnose biosynthesis in Clostridium tagluense

Class: Carbohydrate biosynthesis. Proteins placed by automatic annotation (unreviewed entries).

Member: dTDP-4-dehydrorhamnose 3,5-epimerase (EC 5.1.3.13). Genes: Ctaglu_13450 (A0A401UJS6), Ctaglu_26110 (A0A401UN93)
  dTDP-4-dehydro-6-deoxy-alpha-D-glucose = dTDP-4-dehydro-beta-L-rhamnose [RHEA:16969]
Other members. Genes: Ctaglu_19520 (A0A401ULE8), Ctaglu_21000 (A0A401ULS8), Ctaglu_34460 (A0A401UQI6), Ctaglu_40320 (A0A401US71)
